# Bacterial chemotaxis - Methylibium sp. Pch-M
KEGG pathway metp02030
Organism: Methylibium sp. Pch-M (Prokaryotes > Bacteria > Betaproteobacteria > Methylibium)
The steps and any description are KEGG's general ones. This genome's genes are matched to them by orthology.
Only part of this genome's gene assignments is listed here.
Class: Cellular Processes > Cell motility

## Interactions and regulation (reference wiring, genes placed by orthology)
  Key: -> activation, -| inhibition, => induced expression, =| repressed expression, --- binding, -+- dissociation, ..> indirect effect, -/- lost interaction, ... state change.
  C1M51_12040 [cheA] -> C1M51_14565 [cheB] (phosphorylation)
  fliM ..> the complex of motA + C1M51_14375 [motB]

## Genes
  C1M51_14575: chemotaxis protein CheR [K00575; EC 2.1.1.80]
  fliM (C1M51_11975): flagellar motor switch protein FliM [K02416]
  motA (C1M51_14380): flagellar motor stator protein MotA [K02556]
  C1M51_14375: motility protein MotB [K02557]
  C1M51_12040: chemotaxis protein CheA [K03407; EC 2.7.13.3]
  C1M51_12050: chemotaxis protein CheW [K03408]
  C1M51_14570: chemoreceptor glutamine deamidase CheD [K03411; EC 3.5.1.44]
  C1M51_14565: chemotaxis response regulator protein-glutamate methylesterase [K03412; EC 3.1.1.61, 3.5.1.44]
